Pathway: Quorum sensing - Cylindrospermopsis raciborskii
KEGG pathway crk02024
Organism: Cylindrospermopsis raciborskii (Prokaryotes > Bacteria > Cyanobacteriota > Cylindrospermopsis)
Genes are placed on KEGG's reference pathway by orthology. The organism may not use every step.
Class: Cellular Processes > Cellular community - prokaryotes

[Genes]
  L3I90_06040: hypothetical protein [K03666]
  trpE (L3I90_13305): anthranilate synthase component I [K01657; EC 4.1.3.27]
  L3I90_14705: aminodeoxychorismate/anthranilate synthase component II [K01658; EC 4.1.3.27]
  L3I90_15395: 3-deoxy-7-phosphoheptulonate synthase [K01626; EC 2.5.1.54]
  L3I90_09015: extracellular solute-binding protein [K02055]
  L3I90_12780: long-chain fatty acid--CoA ligase [K01897; EC 6.2.1.3]
  ribD (L3I90_11320): bifunctional diaminohydroxyphosphoribosylaminopyrimidine deaminase/5-amino-6-(5-phosphoribosylamino)uracil reductase RibD [K11752; EC 3.5.4.26, 1.1.1.193]
  L3I90_04665: ABC transporter substrate-binding protein [K02035]
  L3I90_16755: ABC transporter substrate-binding protein [K02035]
  L3I90_10940: ABC transporter permease [K02033]
  L3I90_16760: ABC transporter permease [K02033]
  L3I90_05570: ABC transporter permease [K02034]
  L3I90_16765: ABC transporter permease [K02034]
  L3I90_08050: ABC transporter ATP-binding protein [K02031]
  L3I90_16545: ABC transporter ATP-binding protein [K02031]
  yidC (L3I90_02950): membrane protein insertase YidC [K03217]
  secE (L3I90_13570): preprotein translocase subunit SecE [K03073]
  secG (L3I90_02705): preprotein translocase subunit SecG [K03075]
  secY (L3I90_02635): preprotein translocase subunit SecY [K03076]
  secA (L3I90_09235): preprotein translocase subunit SecA [K03070; EC 7.4.2.8]
  ftsY (L3I90_04350): signal recognition particle-docking protein FtsY [K03110]
  ffh (L3I90_02800): signal recognition particle protein [K03106; EC 3.6.5.4]
